# Folate biosynthesis - Cyanobacterium aponinum
KEGG pathway can00790
Organism: Cyanobacterium aponinum (Prokaryotes > Bacteria > Cyanobacteriota > Cyanobacterium)
Genes are placed on KEGG's reference pathway by orthology. The organism may not use every step.
Class: Metabolism > Metabolism of cofactors and vitamins

PreQ1 biosynthesis, GTP => 7-Aminomethyl-7-deazaguanine (module M00988, complete in this genome):
1) GTP => Formamidopyrimidine nucleoside triphosphate. GTP + H2O <=> Formamidopyrimidine nucleoside triphosphate (R00428, EC 3.5.4.16). Catalysed by GTP cyclohydrolase IA: Cyan10605_0485, Cyan10605_3336.
2) Formamidopyrimidine nucleoside triphosphate => 2,5-Diaminopyrimidine nucleoside triphosphate. Formamidopyrimidine nucleoside triphosphate + H2O <=> 2,5-Diaminopyrimidine nucleoside triphosphate + Formate (R05046, EC 3.5.4.16). Catalysed by GTP cyclohydrolase IA: Cyan10605_0485, Cyan10605_3336.
3) 2,5-Diaminopyrimidine nucleoside triphosphate <=> 2,5-Diamino-6-(5'-triphosphoryl-3',4'-trihydroxy-2'-oxopentyl)-amino-4-oxopyrimidine (R05048, EC 3.5.4.16). Catalysed by GTP cyclohydrolase IA: Cyan10605_0485, Cyan10605_3336.
4) 2,5-Diamino-6-(5'-triphosphoryl-3',4'-trihydroxy-2'-oxopentyl)-amino-4-oxopyrimidine => 7,8-Dihydroneopterin 3'-triphosphate. 7,8-Dihydroneopterin 3'-triphosphate + H2O <=> 2,5-Diamino-6-(5'-triphosphoryl-3',4'-trihydroxy-2'-oxopentyl)-amino-4-oxopyrimidine (R04639, EC 3.5.4.16). Catalysed by GTP cyclohydrolase IA: Cyan10605_0485, Cyan10605_3336.
5) 7,8-Dihydroneopterin 3'-triphosphate => 6-Carboxy-5,6,7,8-tetrahydropterin. 7,8-Dihydroneopterin 3'-triphosphate + H2O <=> 6-Carboxy-5,6,7,8-tetrahydropterin + Acetaldehyde + Triphosphate (R09959, EC 4.1.2.50). Catalysed by 6-pyruvoyltetrahydropterin/6-carboxytetrahydropterin synthase: Cyan10605_2523, Cyan10605_3365.
6) 6-Carboxy-5,6,7,8-tetrahydropterin => 7-Carboxy-7-carbaguanine. 6-Carboxy-5,6,7,8-tetrahydropterin <=> 7-Carboxy-7-carbaguanine + Ammonia (R10002, EC 4.3.99.3). Catalysed by 7-carboxy-7-deazaguanine synthase: Cyan10605_3011.
7) 7-Carboxy-7-carbaguanine => 7-Cyano-7-carbaguanine. 2 ATP + Ammonia + 7-Carboxy-7-carbaguanine <=> 2 AMP + 2 Diphosphate + 7-Cyano-7-carbaguanine (R09978, EC 6.3.4.20). Catalysed by 7-cyano-7-deazaguanine synthase: Cyan10605_3274.
8) 7-Cyano-7-carbaguanine => 7-Aminomethyl-7-carbaguanine. 7-Aminomethyl-7-carbaguanine + 2 NADP+ <=> 7-Cyano-7-carbaguanine + 2 NADPH + 2 H+ (R07605, EC 1.7.1.13). Catalysed by 7-cyano-7-deazaguanine reductase: Cyan10605_1483.

Molybdenum cofactor biosynthesis, GTP => molybdenum cofactor (module M00880, complete in this genome):
1) GTP => (8S)-3',8-Cyclo-7,8-dihydroguanosine 5'-triphosphate. GTP + S-Adenosyl-L-methionine + Reduced acceptor <=> (8S)-3',8-Cyclo-7,8-dihydroguanosine 5'-triphosphate + 5'-Deoxyadenosine + L-Methionine + Acceptor (R09394, EC 4.1.99.22). Catalysed by GTP 3',8-cyclase: Cyan10605_2069.
2) (8S)-3',8-Cyclo-7,8-dihydroguanosine 5'-triphosphate => Precursor Z. (8S)-3',8-Cyclo-7,8-dihydroguanosine 5'-triphosphate + H2O <=> Precursor Z + Diphosphate (R11372, EC 4.6.1.17). Catalysed by cyclic pyranopterin monophosphate synthase: Cyan10605_0043.
3) Precursor Z => Molybdopterin. Precursor Z + 2 Thiocarboxy-[sulfur-carrier protein] <=> Molybdopterin + 2 Sulfur-carrier protein (R09395, EC 2.8.1.12). Catalysed by molybdopterin synthase catalytic subunit: Cyan10605_1835.
4) Molybdopterin => Adenylated molybdopterin. ATP + Molybdopterin <=> Diphosphate + Adenylated molybdopterin (R09726, EC 2.7.7.75). Catalysed by molybdopterin adenylyltransferase: Cyan10605_2474.
5) Adenylated molybdopterin => Molybdoenzyme molybdenum cofactor. Adenylated molybdopterin + Molybdate <=> Molybdoenzyme molybdenum cofactor + AMP + H2O (R09735, EC 2.10.1.1). Catalysed by molybdopterin molybdotransferase: Cyan10605_2266.

Tetrahydrofolate biosynthesis, GTP => THF (module M00126, partly present):
1) GTP => Formamidopyrimidine nucleoside triphosphate. Reaction R00428 (Cyan10605_0485, Cyan10605_3336), as in step 1 of module M00988.
2) Formamidopyrimidine nucleoside triphosphate => 2,5-Diaminopyrimidine nucleoside triphosphate. Reaction R05046 (Cyan10605_0485, Cyan10605_3336), as in step 2 of module M00988.
3) 2,5-Diaminopyrimidine nucleoside triphosphate => 2,5-Diamino-6-(5'-triphosphoryl-3',4'-trihydroxy-2'-oxopentyl)-amino-4-oxopyrimidine. Reaction R05048 (Cyan10605_0485, Cyan10605_3336), as in step 3 of module M00988.
4) 2,5-Diamino-6-(5'-triphosphoryl-3',4'-trihydroxy-2'-oxopentyl)-amino-4-oxopyrimidine => 7,8-Dihydroneopterin 3'-triphosphate. Reaction R04639 (Cyan10605_0485, Cyan10605_3336), as in step 4 of module M00988.
5) 7,8-Dihydroneopterin 3'-triphosphate => Dihydroneopterin phosphate. Reaction R04638. No gene is listed for this step.
6) Dihydroneopterin phosphate => 7,8-Dihydroneopterin. Reaction R04621. No gene is listed for this step.
7) 7,8-Dihydroneopterin => 6-(Hydroxymethyl)-7,8-dihydropterin. 7,8-Dihydroneopterin <=> Glycolaldehyde + 6-(Hydroxymethyl)-7,8-dihydropterin (R03504, EC 4.1.2.25). Catalysed by 7,8-dihydroneopterin aldolase/epimerase/oxygenase: Cyan10605_1161.
8) 6-(Hydroxymethyl)-7,8-dihydropterin => 6-Hydroxymethyl-7,8-dihydropterin diphosphate. ATP + 6-(Hydroxymethyl)-7,8-dihydropterin <=> AMP + 6-Hydroxymethyl-7,8-dihydropterin diphosphate (R03503, EC 2.7.6.3). Catalysed by 2-amino-4-hydroxy-6-hydroxymethyldihydropteridine diphosphokinase: Cyan10605_1844.
9) From the product of step 7: 6-(Hydroxymethyl)-7,8-dihydropterin => Dihydropteroate. 6-(Hydroxymethyl)-7,8-dihydropterin + 4-Aminobenzoate <=> Dihydropteroate + H2O (R03066, EC 2.5.1.15). Catalysed by dihydropteroate synthase: Cyan10605_0110.
10) From the product of step 8: 6-Hydroxymethyl-7,8-dihydropterin diphosphate => Dihydropteroate. 6-Hydroxymethyl-7,8-dihydropterin diphosphate + 4-Aminobenzoate <=> Diphosphate + Dihydropteroate (R03067, EC 2.5.1.15). Catalysed by dihydropteroate synthase: Cyan10605_0110.
11) Dihydropteroate => Dihydrofolate. ATP + Dihydropteroate + L-Glutamate <=> ADP + Orthophosphate + Dihydrofolate (R02237, EC 6.3.2.12, 6.3.2.17). Catalysed by dihydrofolate synthase / folylpolyglutamate synthase: Cyan10605_1323.
12) Dihydrofolate <=> Tetrahydrofolate. Reaction R00936 or R00939. No gene is listed for this step.

Further reactions:
  GTP => 2,5-Diamino-6-(5-phospho-D-ribosylamino)pyrimidin-4(3H)-one. GTP + 4 H2O <=> Formate + 2,5-Diamino-6-(5-phospho-D-ribosylamino)pyrimidin-4(3H)-one + 2 Orthophosphate (R00425, EC 3.5.4.25). Catalysed by 3,4-dihydroxy 2-butanone 4-phosphate synthase / GTP cyclohydrolase II: Cyan10605_0131.
  7,8-Dihydroneopterin 3'-triphosphate => 6-Pyruvoyltetrahydropterin. 7,8-Dihydroneopterin 3'-triphosphate <=> 6-Pyruvoyltetrahydropterin + Triphosphate (R04286, EC 4.2.3.12). Catalysed by 6-pyruvoyltetrahydropterin/6-carboxytetrahydropterin synthase: Cyan10605_2523, Cyan10605_3365.
  7,8-Dihydroneopterin => 7,8-Dihydroxanthopterin. 7,8-Dihydroneopterin + Oxygen <=> 7,8-Dihydroxanthopterin + Formate + Glycolaldehyde (R11037, EC 1.13.11.81). Catalysed by 7,8-dihydroneopterin aldolase/epimerase/oxygenase: Cyan10605_1161.
  7,8-Dihydroneopterin <=> 7,8-Dihydromonapterin (R11073, EC 5.1.99.8). Catalysed by 7,8-dihydroneopterin aldolase/epimerase/oxygenase: Cyan10605_1161.
  4-(beta-D-Ribofuranosyl)aniline 5'-phosphate + 6-Hydroxymethyl-7,8-dihydropterin diphosphate => N-[(7,8-Dihydropterin-6-yl)methyl]-4-(beta-D-ribofuranosyl)aniline 5'-phosphate. 6-Hydroxymethyl-7,8-dihydropterin diphosphate + 4-(beta-D-Ribofuranosyl)aniline 5'-phosphate <=> N-[(7,8-Dihydropterin-6-yl)methyl]-4-(beta-D-ribofuranosyl)aniline 5'-phosphate + Diphosphate (R10339, EC 2.5.1.105). Catalysed by 7,8-dihydropterin-6-yl-methyl-4-(beta-D-ribofuranosyl)aminobenzene 5'-phosphate synthase: Cyan10605_2217.
  Tetrahydrofolate <=> THF-L-glutamate. ATP + Tetrahydrofolate + L-Glutamate <=> ADP + Orthophosphate + THF-L-glutamate (R00942, EC 6.3.2.17). Catalysed by dihydrofolate synthase / folylpolyglutamate synthase: Cyan10605_1323.
  4a-Hydroxytetrahydrobiopterin => Dihydrobiopterin. 4a-Hydroxytetrahydrobiopterin <=> Dihydrobiopterin + H2O (R04734, EC 4.2.1.96). Catalysed by 4a-hydroxytetrahydrobiopterin dehydratase: Cyan10605_2924.
  Molybdoenzyme molybdenum cofactor => Guanylyl molybdenum cofactor. Molybdoenzyme molybdenum cofactor + GTP <=> Guanylyl molybdenum cofactor + Diphosphate (R11581, EC 2.7.7.77). Catalysed by molybdenum cofactor guanylyltransferase: Cyan10605_2941.
  Chorismate => 4-Amino-4-deoxychorismate. Chorismate + L-Glutamine <=> 4-Amino-4-deoxychorismate + L-Glutamate (R01716, EC 2.6.1.85). Catalysed by para-aminobenzoate synthetase: Cyan10605_1268.
  4-Amino-4-deoxychorismate => 4-Aminobenzoate. 4-Amino-4-deoxychorismate <=> 4-Aminobenzoate + Pyruvate (R05553, EC 4.1.3.38). Catalysed by 4-amino-4-deoxychorismate lyase: Cyan10605_3294.
  THF-polyglutamate <=> THF-polyglutamate. ATP + THF-polyglutamate(n) + L-Glutamate <=> ADP + Orthophosphate + THF-polyglutamate(n+1) (R04241, EC 6.3.2.17). Catalysed by dihydrofolate synthase / folylpolyglutamate synthase: Cyan10605_1323.

Modules complete in this genome:
  Molybdenum cofactor biosynthesis, GTP => molybdenum cofactor (M00880)
  PreQ1 biosynthesis, GTP => 7-Aminomethyl-7-deazaguanine (M00988)
